A KEGG organism pathway
Organism: Nelumbo nucifera (sacred lotus) (Eukaryotes > Plants > Eudicots > Lotus family)
The steps and any description are KEGG's general ones. This genome's genes are matched to them by orthology.

## Interactions and regulation (reference wiring, genes placed by orthology)
* Key: -> activation, -| inhibition, => induced expression, =| repressed expression, --- binding, -+- dissociation, ..> indirect effect, -/- lost interaction, ... state change.
* Calcium cation -> CDPK2 group (CDPK2, CPK26, 104589525 [CPK], 104590488 [CPK], 104590875 [CPK], 104591028 [CPK], 104593445 [CPK], 104593544 [CPK], 104593686 [CPK], 104594903 [CPK], 104596563 [CPK], 104597402 [CPK], 104600271 [CPK], 104601453 [CPK], 104601463 [CPK], 104602589 [CPK], 104604301 [CPK], 104604678 [CPK], 104605184 [CPK], 104605221 [CPK], 104605536 [CPK], 104605565 [CPK], 104605588 [CPK], 104606071 [CPK], 104606834 [CPK], 104607799 [CPK], 104608048 [CPK], 104610927 [CPK], 104612808 [CPK], 104612987 [CPK])

## Genes
* 104589525: CDPK-related kinase 1-like [K13412; EC 2.7.11.1]
* 104590488: calcium-dependent protein kinase 34 [K13412; EC 2.7.11.1]
* 104590875: calcium-dependent protein kinase 1-like [K13412; EC 2.7.11.1]
* 104591028: calcium-dependent protein kinase 20-like [K13412; EC 2.7.11.1]
* 104593445: calcium-dependent protein kinase 1-like [K13412; EC 2.7.11.1]
* 104593544: CDPK-related kinase 3-like [K13412; EC 2.7.11.1]
* 104593686: calcium and calcium/calmodulin-dependent serine/threonine-protein kinase-like [K13412; EC 2.7.11.1]
* 104594903: calcium-dependent protein kinase 13 [K13412; EC 2.7.11.1]
* 104596563: calcium-dependent protein kinase 10-like [K13412; EC 2.7.11.1]
* CDPK2 (104596804): calcium-dependent protein kinase SK5 [K13412; EC 2.7.11.1]
* 104597402: calcium-dependent protein kinase 8-like [K13412; EC 2.7.11.1]
* 104600271: calcium-dependent protein kinase 1-like [K13412; EC 2.7.11.1]
* 104601453: calcium-dependent protein kinase 1-like [K13412; EC 2.7.11.1]
* 104601463: calcium-dependent protein kinase 20-like [K13412; EC 2.7.11.1]
* 104602589: calcium-dependent protein kinase 13-like [K13412; EC 2.7.11.1]
* CPK26 (104603807): calcium-dependent protein kinase 26-like [K13412; EC 2.7.11.1]
* 104604301: calcium-dependent protein kinase 29-like [K13412; EC 2.7.11.1]
* 104604678: CDPK-related kinase 3 [K13412; EC 2.7.11.1]
* 104605184: calcium-dependent protein kinase 8-like [K13412; EC 2.7.11.1]
* 104605221: calcium-dependent protein kinase 28-like [K13412; EC 2.7.11.1]
* 104605536: CDPK-related kinase 5-like [K13412; EC 2.7.11.1]
* 104605565: calcium-dependent protein kinase 18-like [K13412; EC 2.7.11.1]
* 104605588: CDPK-related kinase 5 [K13412; EC 2.7.11.1]
* 104606071: calcium-dependent protein kinase 2-like [K13412; EC 2.7.11.1]
* 104606834: calcium-dependent protein kinase 26 [K13412; EC 2.7.11.1]
* 104607799: CDPK-related kinase 7-like [K13412; EC 2.7.11.1]
* 104608048: calcium-dependent protein kinase 10 [K13412; EC 2.7.11.1]
* 104610927: calcium-dependent protein kinase 2-like [K13412; EC 2.7.11.1]
* 104612808: calcium-dependent protein kinase 2-like [K13412; EC 2.7.11.1]
* 104612987: calcium-dependent protein kinase 32-like [K13412; EC 2.7.11.1]
* 104591920: respiratory burst oxidase homolog protein

This pathway is Plant-pathogen interaction - Nelumbo nucifera (sacred lotus).
KEGG pathway nnu04626
Class: Organismal Systems > Environmental adaptation
